salidroside biosynthesis

Organism: Physcomitrella patens
Source: MossCyc enzyme list, placed on PMN pathways by enzyme name (computationally predicted pathway/genome database)

Reaction steps:
1. L-tyrosine + H+ => tyramine + CO2 (EC 4.1.1.28, 4.1.1.25; TYROSINE-DECARBOXYLASE-RXN)
   enzyme: tyrosine decarboxylase, encoded by Pp3s64_90, Pp3c4_30790, Pp3c4_30950, Pp3c4_30870
2. tyramine + dioxygen + H2O => (4-hydroxyphenyl)acetaldehyde + ammonium + hydrogen peroxide (EC 1.4.3.4; RXN-5821)
   no enzyme is linked to this step in the database
3. H+ + (4-hydroxyphenyl)acetaldehyde + NADH => 4-tyrosol + NAD+ (EC 1.1.1.1; RXN3O-4113)
   no enzyme is linked to this step in the database
4. 4-tyrosol + UDP-α-D-glucose => salidroside + UDP + H+ (RXN-12370)
   no enzyme is linked to this step in the database

Genes (4): Pp3s64_90, Pp3c4_30790, Pp3c4_30950, Pp3c4_30870

Identifier: PWY-6802
Pathway class: Secondary Metabolite Biosynthesis
Evidence in the reference record: computational

Summary (from the reference record of this pathway):
salidroside is an important pharmaceutical compound isolated from Rhodiola species. These species are mainly found in alpine regions of Asia and Scandinavia. salidroside is an adaptogen with medicinal properties such as anti-fatigue, anti-senescence and anti-radiation effects. Natural habitats are limiting for its continuous supply and the cultivation of this plant requires 4-5 years, therefore, alternate ways to produce salidroside have been explored using in vitro studies. salidroside is a phenylethanoid glycoside and is derived from phenylalanine or L-tyrosine. Over expression of PAL gene did not increase salidroside production as shown in this study [PMID 18426479]. salidroside production, using Rhodiola sachalinensis hairy roots induced by Agrobacterium rhizogenes gave promising yields. The optimal concentration of the precursors; tyrosol, phenylalanine and L-tyrosine along with elicitor concentration was established in this study [PMID 17329834]. salidroside is mainly found in the roots. The glycosylation of tyrosol is the final step of the biosynthesis of salidroside, the glycosyltransferases responsible for salidroside biosynthesis have been isolated [PMID 21497865] and [PMID 17333022]. The biosynthesis of tyrosol was worked out latter; its precursor was thought to be tyramine, which is synthesized from L-tyrosine. The isolation and over expression of a tyrosine decarboxylase resulted in the increase in tyrosol and salidroside production, indicating its role in the biosynthesis of salidroside [PMID 21538102]. Further, in this study [PMID 15227984] it has been shown that red light promotes salidroside production but decreases the plant biomass.
